Organism: Amaranthus hypochondriacus
Source: AhypochondriacusCyc enzyme list, placed on PMN pathways by enzyme name (computationally predicted pathway/genome database)

Reactions in order:
1. NADH + H2O => (R)-NADHX (spontaneous)
2. (R)-NADHX => (S)-NADHX (EC 5.1.99.6)
   enzyme: NADHX epimerase, encoded by AH008809
3. NADH + H2O => (S)-NADHX (spontaneous)
4. ATP + (S)-NADHX => H+ + phosphate + NADH + ADP (EC 4.2.1.93)
   enzyme: ATP-dependent NADH-hydrate dehydratase, encoded by AH011632
   follows step 2

Genes (2): AH008809, AH011632

This is the pathway NADH repair

Identifier: PWY-6938
Pathway class: Generation of Precursor Metabolites and Energy
Evidence in the reference record: computational

Summary (from the reference record of this pathway):
Studies in the 1950's have shown that glyceraldehyde 3-phosphate dehydrogenase slowly catalyzes the formation of a hydrated form of NADH, called NADHX, from NADH [PMID 13174589]. The equilibrium of this hydration reaction is in favor (100/1) of the hydrated form [PMID 3061454], making the reaction virtually irreversible. In addition, NADHX can be formed spontaneously from NADH under slightly acidic conditions.

NADHX and NADPHX are inhibitors of several dehydrogenases [PMID 9851831] and it is thus important to eliminate them. This is achieved by the enzyme ATP-dependent NAD(P)H-hydrate dehydratase which has been originally described from yeast [Meinhart56]. Upon identification of the yeast enzyme it was found that homologs are found in the overwhelming majority of eukaryotes and prokaryotes. The human and yeast enzymes also accept (S)-NADPHX, with higher maximal activity [PMID 21994945].

Since both (R)-NADHX and (S)-NADHX are formed, but ATP-dependent NAD(P)H-hydrate dehydratase can only accept the S-form, the R form needs to be epimerized to the S-form before it can converted back to NADH. This is achieved by the enzyme NADHX epimerase [PMID 21994945].

While the two enzymes are encoded by two different genes in yeast and humans, in Escherichia coli a single bifunctional protein (encoded by the YjeF gene) is responsible for catalyzing both reactions. However, that protein differs from the eukaryotic proteins by using ADP rather than ATP to drive the dehydration reaction [PMID 21994945].
